A KEGG organism pathway
Organism: Xiphophorus couchianus (Monterrey platyfish) (Eukaryotes > Animals > Fishes > other Teleostei)
Genes are placed on KEGG's reference pathway by orthology. The organism may not use every step.

Genes:
  npc1 (114146689): NPC intracellular cholesterol transporter 1 [K12385]
  chrna1 (114138109): LOW QUALITY PROTEIN: acetylcholine receptor subunit alpha [K04803]
  ncam1b (114133672): neural cell adhesion molecule 1 isoform X1 [K06491]
  ncam3 (114139313): neural cell adhesion molecule 1-like [K06491]
  ncam2 (114140911): neural cell adhesion molecule 2 isoform X1 [K06491]
  ncam1a (114152650): neural cell adhesion molecule 1-like isoform X1 [K06491]
  nradd (114142025): tumor necrosis factor receptor superfamily member 16-like [K02583]
  ngfrb (114152147): tumor necrosis factor receptor superfamily member 16-like [K02583]
  ngfra (114159818): tumor necrosis factor receptor superfamily member 16-like [K02583]
  114140456: membrane cofactor protein-like isoform X1 [K04007]
  114140766: membrane cofactor protein-like isoform X1 [K04007]
  nectin4b (114146800): nectin-4-like isoform X1 [K06593]
  114157697: nectin-4-like isoform X1 [K06593]
  114144306: CD209 antigen-like protein E [K06563]

This pathway is Virion - Ebolavirus, Lyssavirus and Morbillivirus - Xiphophorus couchianus (Monterrey platyfish).
KEGG pathway xco03265
Class: Genetic Information Processing > Information processing in viruses
